Archaeosine-tRNA biosynthesis in Halarchaeum rubridurum

Class: tRNA modification. Proteins placed by automatic annotation (unreviewed entries).

Member: tRNA-guanine(15) transglycosylase (EC 2.4.2.48). Genes: tgtA (GCM10009017_03900, A0A830FXZ0)
  guanosine(15) in tRNA + 7-cyano-7-carbaguanine = 7-cyano-7-carbaguanosine(15) in tRNA + guanine [RHEA:43164]
Other members. Genes: GCM10009017_03890 (A0A830FTD5)
